ecModel_batch (Yeast-Species-GEMs, ec_Schizosaccharomyces_pombe_GEM): beta-Alanine metabolism
Organism: Schizosaccharomyces pombe
17 reactions and 9 genes.

reaction | equation | compartment | EC | gene rule | PMID
r_0173: aldehyde dehydrogenase (acetaldehyde, NADP) | acetaldehyde + H2O + NADP(+) -> acetate + 2 H+ + NADPH | cytoplasm | 1.2.1.4 | ALD6 | -
r_0174: aldehyde dehydrogenase (acetylaldehyde, NAD) | acetaldehyde + H2O + NAD -> acetate + 2 H+ + NADH | mitochondrion | 1.2.1.5 | ALD4 | -
r_0176: aldehyde dehydrogenase (indole-3-acetaldehyde, NAD) | H2O + indol-3-ylacetaldehyde + NAD -> 2 H+ + indole-3-acetate + NADH | mitochondrion | 1.2.1.5 | ALD4 | -
r_0177: aldehyde dehydrogenase (indole-3-acetaldehyde, NADP) | H2O + indol-3-ylacetaldehyde + NADP(+) -> 2 H+ + indole-3-acetate + NADPH | cytoplasm | 1.2.1.4 | ALD6 | -
r_0201: Aminobutyraldehyde dehydrogenase | 4-aminobutanal + H2O + NAD -> gamma-aminobutyrate + 2 H+ + NADH | mitochondrion | 1.2.1.5 | ALD4 | -
r_0068No1: 4-aminobutyrate transaminase (No1) | 2-oxoglutarate + gamma-aminobutyrate + 1.8038e-05 prot_O13837 -> L-glutamate + succinic semialdehyde | cytoplasm | - | UGA1 | -
arm_r_0172: aldehyde dehydrogenase (3-aminopropanal, NAD) (arm) | 3-aminopropanal + H2O + NAD -> pmet_r_0172 | cytoplasm | - | ALD3 or ALD2 or BADH_SCHPO | -
r_0172No1: aldehyde dehydrogenase (3-aminopropanal, NAD) (No1) | pmet_r_0172 + 2.2731e-06 prot_Q9URW9 -> beta-alanine + 2 H+ + NADH | cytoplasm | - | ALD2 | -
r_0843: pantothenate synthase | (R)-pantoate + ATP + beta-alanine -> (R)-pantothenate + AMP + diphosphate + H+ | cytoplasm | 6.3.2.1 | PAN6 | -
r_0172No2: aldehyde dehydrogenase (3-aminopropanal, NAD) (No2) | pmet_r_0172 + 6.5359e-05 prot_O59808 -> beta-alanine + 2 H+ + NADH | cytoplasm | - | BADH_SCHPO | -
r_0175No1: aldehyde dehydrogenase (acetylaldehyde, NADP) (No1) | acetaldehyde [mitochondrion] + H2O [mitochondrion] + NADP(+) [mitochondrion] + 7.7375e-06 prot_O14293 [cytoplasm] -> acetate [mitochondrion] + 2 H+ [mitochondrion] + NADPH [mitochondrion] | several | - | ALD5 | -
r_0178No1: aldehyde dehydrogenase (indole-3-acetaldehyde, NADP) (No1) | H2O [mitochondrion] + indol-3-ylacetaldehyde [mitochondrion] + NADP(+) [mitochondrion] + 2.2731e-06 prot_O14293 [cytoplasm] -> 2 H+ [mitochondrion] + indole-3-acetate [mitochondrion] + NADPH [mitochondrion] | several | - | ALD5 | -
r_0185No1: aldehyde dehydrogenase (phenylacetaldehyde, NAD) (No1) | H2O + NAD + phenylacetaldehyde + 5.5556e-06 prot_Q9URW9 -> 2 H+ + NADH + phenylacetic acid | cytoplasm | - | ALD2 | -
r_1001No1: spermidine synthase (No1) | putrescine + S-adenosylmethioninamine + 0.0001462 prot_Q09741 -> 5'-S-methyl-5'-thioadenosine + H+ + spermidine | cytoplasm | - | SPE3 | -
arm_r_2116: acetaldehyde dehydrogenase (arm) | acetaldehyde + H2O + NAD -> pmet_r_2116 | cytoplasm | - | ALD2 or ALD5 or ALD4 | -
r_2116No1: acetaldehyde dehydrogenase (No1) | 7.7375e-06 prot_Q9URW9 + pmet_r_2116 -> acetate + H+ + NADH | cytoplasm | - | ALD2 | -
r_2116No2: acetaldehyde dehydrogenase (No2) | 7.7375e-06 prot_O14293 + pmet_r_2116 -> acetate + H+ + NADH | cytoplasm | - | ALD5 | -